Organism: Peptoclostridium acidaminophilum DSM 3953. Proteins placed by automatic annotation (unreviewed entries).

Sub-pathway: prephenate from chorismate
Step 1 of 1: chorismate mutase (EC 5.4.99.5); prephenate dehydratase (EC 4.2.1.51). Genes: pheA (EAL2_c00940, W8U354)
  chorismate = prephenate [RHEA:13897]
  prephenate + H(+) = 3-phenylpyruvate + CO2 + H2O [RHEA:21648]

Pathway: prephenate biosynthesis (metabolic intermediate biosynthesis) in Peptoclostridium acidaminophilum DSM 3953.
